Squalene and cholesterol synthesis in Lactobacillus siliginis DSM 22696
Subsystem of AGORA2 Lactobacillus siliginis DSM 22696, a genome-scale metabolic model of Lactobacillus siliginis DSM 22696, version 2.01. It holds 5 reactions and 5 genes.
Reactions are grouped by the subsystem they have in other AGORA2 strains.

- CoA + H+ + Hydroxymethylglutaryl-CoA <-> Acetoacetyl-CoA + Acetyl-CoA + H2O in the cytoplasm. Hydroxymethylglutaryl CoA synthase (EC 2.3.3.10), encoded by Lactobacillus_siliginis_DSM_22696__.RAST.CDS.2086.
- ATP + (R)-mevalonate -> (R)-5-phosphonatomevalonate(3-) + ADP + H+ in the cytoplasm. Mevalonate Kinase (ATP) Cytosol, encoded by Lactobacillus_siliginis_DSM_22696__.RAST.CDS.848.
- (R)-5-phosphonatomevalonate(3-) + ATP -> (R)-5-Diphosphomevalonate + ADP in the cytoplasm. Phosphomevalonate Kinase, Cytosol, encoded by Lactobacillus_siliginis_DSM_22696__.RAST.CDS.846.
- (R)-5-Diphosphomevalonate + ATP -> ADP + CO2 + Isopentenyl diphosphate + phosphate in the cytoplasm. Diphosphomevalonate Decarboxylase, Cytosol, encoded by Lactobacillus_siliginis_DSM_22696__.RAST.CDS.847.
- Isopentenyl diphosphate <-> Dimethylallyl diphosphate in the cytoplasm. Isopentenyl-Diphosphate D-Isomerase (EC 5.3.3.2), encoded by Lactobacillus_siliginis_DSM_22696__.RAST.CDS.845.